Organism: Paenibacillus vortex V453. Proteins placed by automatic annotation (unreviewed entries).

Sub-pathway: sirohydrochlorin from precorrin-2
Step 1 of 1: precorrin-2 dehydrogenase (EC 1.3.1.76). Genes: PVOR_09685 (A0A2R9SYX0)
  precorrin-2 + NAD(+) = sirohydrochlorin + NADH + 2 H(+) [RHEA:15613]

Pathway: siroheme biosynthesis (porphyrin-containing compound metabolism) in Paenibacillus vortex V453.
